One subsystem of EMBL GEMs Sphingomonas melonis TY, a genome-scale metabolic model of Sphingomonas melonis TY: 3 reactions and 2 genes.
The model file names no subsystems; reactions are grouped by the subsystem or pathway that their identifiers have in BiGG, VMH, KEGG or MetaCyc, so a group may be only a fragment of its pathway.

1. Xylanase (endo-acting) (extracellular)
   H2O + Xylan (12 backbone units, 3 glcur side chain) => Xylan (4 backbone units, 1 glcur side chain) + Xylan (8 backbone units, 2 glcur side chain)  (extracellular space)
   Genes: WP_017978870.1

2. Xylanase (endo-acting) (extracellular)
   H2O + Xylan (8 backbone units, 2 glcur side chain) => 2 Xylan (4 backbone units, 1 glcur side chain)  (extracellular space)
   Genes: WP_017978870.1

3. Exo-xylosidase
   2 H2O + Xylotriose <=> 3 D-Xylose  (cytosol)
   Genes: WP_017979790.1

Genes: WP_017978870.1, WP_017979790.1

Subsystem: Xylan Metabolism